Organism: Capsella grandiflora
Source: CgrandifloraCyc enzyme list, placed on PMN pathways by enzyme name (computationally predicted pathway/genome database)

Reaction steps:
1. a 2,3,4-saturated fatty acyl CoA + H2O => a 2,3,4-saturated fatty acid + coenzyme A + H+ (EC 3.1.2.20; location: periplasm (sensu Gram-negative Bacteria), cytosol)
   enzyme: acyl-CoA thioesterase, encoded by Cagra.1968s0111, Cagra.6624s0024, Cagra.2849s0016, Cagra.3373s0033, Cagra.1671s0046, Cagra.4456s0010, Cagra.6622s0005, Cagra.5253s0003

Genes (8): Cagra.1968s0111, Cagra.6624s0024, Cagra.2849s0016, Cagra.3373s0033, Cagra.1671s0046, Cagra.4456s0010, Cagra.6622s0005, Cagra.5253s0003

The pathway described above is: acyl-CoA hydrolysis

Identifier: PWY-5148
Synonyms: acyl-CoA thioesterase pathway
Pathway class: Fatty Acid and Lipid Biosynthesis
Evidence in the reference record: experimental

Summary (from the reference record of this pathway):
Acyl-CoA thioesterase hydrolyzes fatty acyl-CoAs to free fatty acids. In eukaryotes, the enzyme activity has been detected in the cytosol, ER, mitochondrion and peroxisome. In prokaryotes, the enzymes activity is localized in the periplasm and cytosol. The physiological roles of acyl-CoA thioesterase remain unclear. Works in animal and yeast shed some preliminary clue about the involvement of the enzyme in fatty acid oxidation. ACH2 is the first cloned plant acyl-CoA thioesterase[PMID 14660652]. The gene is highly expressed in mature tissues rather than in germinating seedlings where fatty acid beta-oxidation predominantly occurs. It indicates the role of ACH2 is not linked to fatty acid oxidation.
